Trehalose biosynthesis in Anopheles culicifacies

Class: Glycan biosynthesis. Proteins placed by automatic annotation (unreviewed entries).

Member: trehalose-phosphatase (EC 3.1.3.12). Genes: ACUA003154 (A0A182LVR7)
  alpha,alpha-trehalose 6-phosphate + H2O = alpha,alpha-trehalose + phosphate [RHEA:23420]
